Organism: Sinimarinibacterium NLF-5-8, genome GCF_010092425.1 (Gammaproteobacteria); 6 of 7 orthologous groups of one pathway present.

- NqrA, Na+-transporting NADH:ubiquinone oxidoreductase, subunit NqrA (COG1726; EC 7.2.1.1): GT972_RS08730 (WP_238388220.1, 450 aa)
  a ubiquinone + n Na(+)(in) + NADH + H(+) = a ubiquinol + n Na(+)(out) + NAD(+)
- NqrB, Na+-transporting NADH:ubiquinone oxidoreductase, subunit NqrB (COG1805; EC 7.2.1.1): GT972_RS08725 (WP_162078260.1, 404 aa)
  a ubiquinone + n Na(+)(in) + NADH + H(+) = a ubiquinol + n Na(+)(out) + NAD(+)
- NqrC, Na+-transporting NADH:ubiquinone oxidoreductase, subunit NqrC (COG2869; EC 7.2.1.1): GT972_RS08720 (WP_162078259.1, 262 aa)
  a ubiquinone + n Na(+)(in) + NADH + H(+) = a ubiquinol + n Na(+)(out) + NAD(+)
- NqrD, Na+-transporting NADH:ubiquinone oxidoreductase, subunit NqrD (COG1347; EC 7.2.1.1): GT972_RS08715 (WP_162078258.1, 223 aa)
  a ubiquinone + n Na(+)(in) + NADH + H(+) = a ubiquinol + n Na(+)(out) + NAD(+)
- NqrE, Na+-transporting NADH:ubiquinone oxidoreductase, subunit NqrE (COG2209; EC 7.2.1.1): GT972_RS08710 (WP_162078257.1, 202 aa)
  a ubiquinone + n Na(+)(in) + NADH + H(+) = a ubiquinol + n Na(+)(out) + NAD(+)
- NqrF, Na+-transporting NADH:ubiquinone oxidoreductase, subunit NqrF (COG2871; EC 7.2.1.1): GT972_RS08705 (WP_162078256.1, 407 aa), GT972_RS13700 (WP_162079106.1, 356 aa)
  a ubiquinone + n Na(+)(in) + NADH + H(+) = a ubiquinol + n Na(+)(out) + NAD(+)
Not found in this genome: NqrM (COG2991)

Pathway or system: Na+-translocating NADH dehydrogenase.
